A KEGG organism pathway
Organism: Agromyces mangrovi Wang et al. 2018 (Prokaryotes > Bacteria > Actinomycetota > Agromyces)
Derived from the reference map by orthology, which does not show that the pathway is active here.

[Interactions and regulation (reference wiring, genes placed by orthology)]
- Maltose activates GCM10025877_14030 [malE].
- D-Ribose activates GCM10025877_21600 [rbsB].

[Genes]
- GCM10025877_14030: hypothetical protein [K10108]
- GCM10025877_21600: sugar ABC transporter substrate-binding protein [K10439]

Name of this pathway: Bacterial chemotaxis - Agromyces mangrovi Wang et al. 2018
KEGG pathway amav02030
Class: Cellular Processes > Cell motility
